Chorismate biosynthesis in Hymenobacter rigui

Class: Metabolic intermediate biosynthesis. Proteins placed by automatic annotation (unreviewed entries).

Sub-pathway: chorismate from D-erythrose 4-phosphate and phosphoenolpyruvate
Step 3 of 7: 3-dehydroquinate dehydratase (EC 4.2.1.10). Genes: aroQ (EI291_19490, A0A3R9MG19)
  3-dehydroquinate = 3-dehydroshikimate + H2O [RHEA:21096]
Step 5 of 7: shikimate kinase (EC 2.7.1.71). Genes: aroK (EI291_00740, A0A3R9P859)
  shikimate + ATP = 3-phosphoshikimate + ADP + H(+) [RHEA:13121]
Step 6 of 7: 3-phosphoshikimate 1-carboxyvinyltransferase (EC 2.5.1.19). Genes: EI291_11355 (A0A428KQ72)
  3-phosphoshikimate + phosphoenolpyruvate = 5-O-(1-carboxyvinyl)-3-phosphoshikimate + phosphate [RHEA:21256]
Step 7 of 7: chorismate synthase (EC 4.2.3.5). Genes: aroC (EI291_03120, A0A428KXC1)
  5-O-(1-carboxyvinyl)-3-phosphoshikimate = chorismate + phosphate [RHEA:21020]
